# major CHO metabolism > degradation

Organism: Physcomitrium patens
Source: MapMan bin assignment (MapMan 3, cosmoss V1.6)

major CHO metabolism > degradation > acetate metabolism (10):
Pp1s309_62V6.1, Pp1s40_30V6.1, Pp1s317_20V6.1, Pp1s398_15V6.1, Pp1s61_296V6.1, Pp1s23_10V6.1, Pp1s317_20V6.2, Pp1s398_15V6.2, Pp1s7_199V6.1, Pp1s168_71V6.1

major CHO metabolism > degradation > sucrose (48):
Pp1s120_66V6.1, Pp1s127_105V6.1, Pp1s12_19V6.1, Pp1s12_19V6.2, Pp1s12_19V6.3, Pp1s12_19V6.4, Pp1s12_19V6.5, Pp1s12_249V6.1, Pp1s15_44V6.1, Pp1s177_28V6.1, Pp1s177_28V6.2, Pp1s177_28V6.3, Pp1s177_28V6.4, Pp1s177_28V6.5, Pp1s182_1V6.1, Pp1s182_1V6.2, Pp1s18_302V6.1, Pp1s227_41V6.1, Pp1s22_100V6.1, Pp1s238_22V6.1, Pp1s238_23V6.1, Pp1s245_40V6.1, Pp1s249_95V6.1, Pp1s261_25V6.1, Pp1s276_108V6.1,
Pp1s279_35V6.1, Pp1s27_234V6.1, Pp1s27_234V6.2, Pp1s28_394V6.1, Pp1s28_394V6.2, Pp1s303_45V6.1, Pp1s313_22V6.1, Pp1s32_177V6.1, Pp1s333_36V6.1, Pp1s36_283V6.1, Pp1s371_32V6.1, Pp1s371_32V6.2, Pp1s3_438V6.1, Pp1s3_438V6.2, Pp1s3_571V6.1, Pp1s401_23V6.1, Pp1s405_3V6.1, Pp1s414_10V6.1, Pp1s475_2V6.1, Pp1s51_338V6.1, Pp1s53_224V6.1, Pp1s66_29V6.1, Pp1s93_98V6.1

major CHO metabolism > degradation > starch (71):
Pp1s5_330V6.1, Pp1s223_59V6.2, Pp1s153_193V6.1, Pp1s303_50V6.1, Pp1s14_134V6.1, Pp1s233_4V6.1, Pp1s148_45V6.1, Pp1s80_179V6.1, Pp1s268_82V6.1, Pp1s129_118V6.4, Pp1s8_30V6.1, Pp1s450_17V6.1, Pp1s30_182V6.1, Pp1s100_191V6.1, Pp1s153_193V6.2, Pp1s8_109V6.1, Pp1s98_43V6.2, Pp1s153_193V6.3, Pp1s129_118V6.3, Pp1s121_168V6.2, Pp1s3_320V6.1, Pp1s129_118V6.2, Pp1s106_57V6.1, Pp1s342_20V6.1, Pp1s23_21V6.1,
Pp1s13_335V6.1, Pp1s86_213V6.1, Pp1s153_193V6.4, Pp1s33_106V6.1, Pp1s379_16V6.1, Pp1s28_178V6.1, Pp1s7_147V6.3, Pp1s74_185V6.1, Pp1s16_320V6.1, Pp1s117_77V6.1, Pp1s13_446V6.1, Pp1s53_212V6.1, Pp1s20_262V6.1, Pp1s317_42V6.1, Pp1s242_48V6.1, Pp1s253_27V6.1, Pp1s44_268V6.1, Pp1s60_162V6.1, Pp1s10_130V6.1, Pp1s7_147V6.1, Pp1s18_72V6.1, Pp1s14_180V6.1, Pp1s268_86V6.1, Pp1s41_235V6.1, Pp1s121_168V6.1,
Pp1s34_54V6.1, Pp1s80_179V6.5, Pp1s526_11V6.1, Pp1s80_179V6.4, Pp1s144_24V6.1, Pp1s98_43V6.1, Pp1s140_141V6.1, Pp1s80_179V6.3, Pp1s223_59V6.1, Pp1s303_50V6.2, Pp1s180_124V6.1, Pp1s7_147V6.2, Pp1s7_47V6.1, Pp1s153_193V6.5, Pp1s65_119V6.1, Pp1s8_70V6.1, Pp1s450_22V6.1, Pp1s526_11V6.2, Pp1s80_179V6.2, Pp1s129_118V6.1, Pp1s195_41V6.1

Identifier: 2.2
Parent bin: major CHO metabolism
Child terms with annotated genes: major CHO metabolism > degradation > acetate metabolism (10); major CHO metabolism > degradation > sucrose (48); major CHO metabolism > degradation > starch (71)
